MapMan bin: Cell wall organisation > cutin and suberin > export
Species: Solanum lycopersicum
Database: MapMan bin assignment (PLAZA 5.0)
Identifier: 21.9.4
Parent bin: Cell wall organisation > cutin and suberin
Child terms with annotated genes: Cell wall organisation > cutin and suberin > export > suberin/cutin lipid exporter (DSO) (2); Cell wall organisation > cutin and suberin > export > wax lipid exporter (CER5) (2); Cell wall organisation > cutin and suberin > export > cuticular lipid exporter (PEC1) (2); Cell wall organisation > cutin and suberin > export > cuticular lipid transfer accessory factor (LTPG) (1)

Cell wall organisation > cutin and suberin > export > suberin/cutin lipid exporter (DSO) (2):
ABCG15, ABCG5

Cell wall organisation > cutin and suberin > export > wax lipid exporter (CER5) (2):
ABCG26 ABCG27

Cell wall organisation > cutin and suberin > export > cuticular lipid exporter (PEC1) (2):
ABCG42, ABCG36

Cell wall organisation > cutin and suberin > export > cuticular lipid transfer accessory factor (LTPG) (1):
- Solyc05g015490.4
